Sterol Biosynthesis in Pediococcus damnosus TMW 2 1535
Subsystem of EMBL GEMs Pediococcus damnosus TMW 2 1535, a genome-scale metabolic model of Pediococcus damnosus TMW 2 1535. It holds 6 reactions and 3 genes.
The model file names no subsystems; reactions are grouped by the subsystem or pathway that their identifiers have in BiGG, VMH, KEGG or MetaCyc, so a group may be only a fragment of its pathway.

1. Mevalonate kinase  atp (MEVK1), EC 2.7.1.36
   ATP + R Mevalonate => ADP + H+ + R 5 Phosphomevalonate  (cytosol)
   Genes: WP_046871787.1

2. Phosphomevalonate kinase (PMEVK), EC 2.7.4.2
   ATP + R 5 Phosphomevalonate => ADP + R 5 Diphosphomevalonate  (cytosol)
   Genes: ADU73_RS09245 [WP_056986135_1]

3. Diphosphomevalonate decarboxylase (DPMVD), EC 4.1.1.33
   ATP + R 5 Diphosphomevalonate => ADP + CO2 + Isopentenyl diphosphate + Phosphate  (cytosol)
   Genes: WP_056986134.1

4. Mevalonate kinase  ctp (MEVK2), EC 2.7.1.36
   CTP + R Mevalonate => CDP + H+ + R 5 Phosphomevalonate  (cytosol)
   Genes: WP_046871787.1

5. Mevalonate kinase  gtp (MEVK3), EC 2.7.1.36
   GTP + R Mevalonate => GDP + H+ + R 5 Phosphomevalonate  (cytosol)
   Genes: WP_046871787.1

6. Mevalonate kinase  utp (MEVK4), EC 2.7.1.36
   UTP + R Mevalonate => H+ + UDP + R 5 Phosphomevalonate  (cytosol)
   Genes: WP_046871787.1